Organism: Cavia porcellus. Proteins placed by automatic annotation (unreviewed entries).

Member: succinate-semialdehyde dehydrogenase (NAD(+)) (EC 1.2.1.24); succinate-semialdehyde dehydrogenase [NAD(P)(+)] (EC 1.2.1.16). Genes: Aldh5a1 (H0W9H9)
  succinate semialdehyde + NAD(+) + H2O = succinate + NADH + 2 H(+) [RHEA:13217]

Pathway: 4-aminobutanoate degradation (amino-acid degradation) in Cavia porcellus.
